One subsystem of EMBL GEMs Pseudorhizobium pelagicum R1 200B4, a genome-scale metabolic model of Pseudorhizobium pelagicum R1 200B4: 3 reactions.
The model file names no subsystems; reactions are grouped by the subsystem or pathway that their identifiers have in BiGG, VMH, KEGG or MetaCyc, so a group may be only a fragment of its pathway.

1. Galactose 1 phosphate uridylyltransferase, EC 2.7.7.64
   Alpha-D-Galactose 1-phosphate + H+ + UTP <-> Diphosphate + UDPgalactose  (cytosol)

2. Beta-glucuronidase (tryptophanyl)
   H2O + Tryptophanyl-beta-D-glucuronide -> D-Glucuronate + H+ + L-Tryptophan  (cytosol)

3. Glucuronosyltransferase (tryptophanyl)
   L-Tryptophan + UDP-D-glucuronate <-> UDP + Tryptophanyl-beta-D-glucuronide  (cytosol)

Subsystem: Galactose metabolism